A KEGG organism pathway
Organism: Aethina tumida (small hive beetle) (Eukaryotes > Animals > Insects > Coleoptera)
Genes are placed on KEGG's reference pathway by orthology. The organism may not use every step.

Genes
  109605785: dihydrofolate reductase isoform X2 [K00287; EC 1.5.1.3]
  109594139: C-1-tetrahydrofolate synthase, cytoplasmic-like [K00288; EC 1.5.1.5, 3.5.4.9, 6.3.4.3]
  pug (109594638): C-1-tetrahydrofolate synthase, cytoplasmic isoform X1 [K00288; EC 1.5.1.5, 3.5.4.9, 6.3.4.3]
  109605465: uncharacterized protein LOC109605465 [K00547; EC 2.1.1.10]
  109601056: thymidylate synthase [K00560; EC 2.1.1.45]
  Shmt (109598213): serine hydroxymethyltransferase isoform X1 [K00600; EC 2.1.2.1]
  109602921: folylpolyglutamate synthase, mitochondrial isoform X2 [K01930; EC 6.3.2.17]
  109602470: 5-formyltetrahydrofolate cyclo-ligase isoform X2 [K01934; EC 6.3.3.2]
  MRP (109607341): multidrug resistance-associated protein 1 isoform X1 [K05665; EC 7.6.2.3]
  109594155: probable multidrug resistance-associated protein lethal(2)03659 [K05673]
  109594198: probable multidrug resistance-associated protein lethal(2)03659 isoform X1 [K05673]
  109594205: probable multidrug resistance-associated protein lethal(2)03659 [K05673]
  109594208: probable multidrug resistance-associated protein lethal(2)03659 [K05673]
  109597339: ATP-binding cassette subfamily C member 4 isoform X1 [K05673]
  109598075: ATP-binding cassette subfamily C member 4 [K05673]
  109599851: ATP-binding cassette sub-family C member 4-like [K05673]
  109599855: ATP-binding cassette subfamily C member 4-like [K05673]
  109601149: ATP-binding cassette sub-family C member 4-like isoform X1 [K05673]
  109602213: probable multidrug resistance-associated protein lethal(2)03659 [K05673]
  109602214: ATP-binding cassette subfamily C member 4-like [K05673]
  109602215: probable multidrug resistance-associated protein lethal(2)03659 isoform X1 [K05673]
  109603044: ATP-binding cassette sub-family C member 4 isoform X1 [K05673]
  109603066: probable multidrug resistance-associated protein lethal(2)03659 [K05673]
  109605789: ATP-binding cassette subfamily C member 4-like [K05673]
  109609194: probable multidrug resistance-associated protein lethal(2)03659 [K05673]
  E23 (109598676): uncharacterized protein LOC109598676 isoform X1 [K05681]
  109605725: proton-coupled folate transporter isoform X1 [K14613]

This pathway is Folate transport and metabolism - Aethina tumida (small hive beetle).
KEGG pathway atd04981
Class: Organismal Systems > Digestive system
